Peptidyl-diphthamide biosynthesis in Natrialba magadii ATCC 43099

Class: Protein modification. Proteins placed by automatic annotation (unreviewed entries).

Member: diphthine synthase (EC 2.1.1.98). Genes: dph5 (Nmag_0897, D3SQJ3)
  2-[(3S)-amino-3-carboxypropyl]-L-histidyl-[translation elongation factor 2] + 3 S-adenosyl-L-methionine = diphthine-[translation elongation factor 2] + 3 S-adenosyl-L-homocysteine + 3 H(+) [RHEA:36415]
Member: 2-(3-amino-3-carboxypropyl)histidine synthase (EC 2.5.1.108). Genes: dph2 (Nmag_3588, D3SU49)
  L-histidyl-[translation elongation factor 2] + S-adenosyl-L-methionine = 2-[(3S)-amino-3-carboxypropyl]-L-histidyl-[translation elongation factor 2] + S-methyl-5'-thioadenosine + H(+) [RHEA:36783]
